Organism: Homo sapiens

Components:
PHOSPHO1 (Phosphoethanolamine/phosphocholine phosphatase, UniProt Q8TCT1)
CHTF18 (Chromosome transmission fidelity protein 18 homolog, UniProt Q8WVB6)

hu.MAP: huMAP3_05600.1
Evidence: machine learning method evidence used in automatic assertion (ECO:0008004)

Complex: Predicted complex CHTF18-PHOSPHO1
Complex Portal accession: CPX-15392